Clusters of the STRING functional association network
Organism: Phoenix dactylifera
Each line gives the genes, then the name.

LOC103699814, LOC103700370, LOC103700956, LOC103701943, LOC103702030, LOC103702074, LOC103702031, LOC103702163, LOC103704101, LOC103705270, LOC103706715, LOC103706788, LOC103706810, LOC103707316, LOC103707476, LOC103707581, LOC103708630, LOC103708920, LOC103709343, LOC103709465, LOC103709569, LOC103709629, LOC103709722, LOC103711119, LOC103712907, LOC103712998, LOC103714105, LOC103714220, LOC103714362, LOC103714363, LOC103715657, LOC103716104, LOC103717969, LOC103719574, LOC103721038, LOC103721987, LOC103723334, LOC103723830, LOC103724307, LOC103718113, LOC103713083 -> Mixed, incl. Zinc ion transport, and Ctr copper transporter family
LOC103699814, LOC103700956, LOC103702030, LOC103702074, LOC103702031, LOC103702163, LOC103705270, LOC103706715, LOC103706788, LOC103707316, LOC103707581, LOC103708630, LOC103708920, LOC103709465, LOC103709569, LOC103709722, LOC103711119, LOC103712907, LOC103712998, LOC103714105, LOC103714220, LOC103714362, LOC103714363, LOC103717969, LOC103719574, LOC103721987, LOC103723334, LOC103723830, LOC103718113, LOC103713083 -> Zinc ion transport, and Dimerisation domain of Zinc Transporter
LOC103702030, LOC103702031, LOC103702163, LOC103706715, LOC103706788, LOC103707316, LOC103707581, LOC103708920, LOC103709465, LOC103709569, LOC103709722, LOC103712907, LOC103714105, LOC103714362, LOC103714363, LOC103717969, LOC103719574, LOC103723830, LOC103718113, LOC103713083 -> Zinc ion transport
LOC103702030, LOC103702163, LOC103706715, LOC103706788, LOC103707316, LOC103707581, LOC103709465, LOC103709722, LOC103712907, LOC103714105, LOC103717969, LOC103719574, LOC103723830, LOC103718113, LOC103713083 -> Zinc ion transport
LOC103702163, LOC103706788, LOC103707316, LOC103709465, LOC103712907, LOC103714105, LOC103717969, LOC103719574, LOC103718113, LOC103713083 -> Cation efflux family
LOC103707316, LOC103709465, LOC103714105, LOC103717969, LOC103713083 -> Zinc efflux and compartmentalization by the SLC30 family, and Cation efflux family
LOC103695747, LOC103695819, LOC103696434, LOC103698464, LOC103698993, LOC103699162, LOC103699241, LOC103701949, LOC103702186, LOC103702645, LOC103703013, LOC103707305, LOC103707996, LOC103708860, LOC103710556, LOC103712129, LOC103712374, LOC103712758, LOC103713194, LOC103714369, LOC103715140, LOC103715938, LOC103716310, LOC103717335, LOC103718084, LOC103718765, LOC103718889, LOC103718965, LOC103720744, LOC103723355, LOC103695987, LOC103703113, LOC103710295, LOC103717792, LOC113461197, LOC103696209, LOC103702395 -> mRNA decay by 5 to 3 exoribonuclease, and NUDIX domain
LOC103699814, LOC103700956, LOC103708630, LOC103711119, LOC103714220 -> Solute carrier family 12, and Dimerisation domain of Zinc Transporter
LOC103700370, LOC103701943, LOC103704101, LOC103706810, LOC103707476, LOC103709343, LOC103709629, LOC103715657, LOC103716104, LOC103721038, LOC103724307 -> Ctr copper transporter family, and Repressor of transcription
LOC103707476, LOC103709343, LOC103715657, LOC103716104, LOC103721038 -> Ctr copper transporter family, and ZIP Zinc transporter
LOC103695819, LOC103696434, LOC103698464, LOC103698993, LOC103699162, LOC103699241, LOC103701949, LOC103702186, LOC103703013, LOC103707305, LOC103707996, LOC103708860, LOC103710556, LOC103712129, LOC103712374, LOC103712758, LOC103713194, LOC103715938, LOC103716310, LOC103717335, LOC103718084, LOC103718765, LOC103718889, LOC103718965, LOC103720744, LOC103723355, LOC103695987, LOC103703113, LOC103710295, LOC113461197, LOC103696209, LOC103702395 -> Mixed, incl. mRNA decay by 5 to 3 exoribonuclease, and CoA pyrophosphatase activity
LOC103705933, LOC103710582, LOC103713210, LOC103714240, LOC103710420 -> Manganese:proton antiporter activity, and Ubiquitin carboxyl-terminal hydrolase
LOC103696577, LOC103698830, LOC103699606, LOC103700495, LOC103700873, LOC103700975, LOC103704224, LOC103705162, LOC103705259, LOC103705412, LOC103706542, LOC103709201, LOC103709966, LOC103712784, LOC103713333, LOC103713927, LOC103714844, LOC103716767, LOC103716796, LOC103723933, LOC108511355, LOC103708429, LOC103709367, LOC103713926, LOC103716933 -> Iron ion homeostasis, and Nicotianamine synthase protein
LOC103698830, LOC103699606, LOC103700495, LOC103700873, LOC103704224, LOC103705162, LOC103705259, LOC103706542, LOC103709201, LOC103709966, LOC103712784, LOC103713333, LOC103713927, LOC103714844, LOC103716796, LOC108511355, LOC103708429, LOC103709367, LOC103713926, LOC103716933 -> Mixed, incl. Natural resistance-associated macrophage protein, and Cellular response to iron ion starvation
LOC103698830, LOC103700495, LOC103700873, LOC103706542, LOC103709966, LOC103712784, LOC103713333, LOC103714844, LOC103716796, LOC103709367, LOC103716933 -> Mixed, incl. Cellular response to iron ion starvation, and Nicotianamine synthase protein
LOC103700495, LOC103700873, LOC103712784, LOC103713333, LOC103716796, LOC103709367 -> Cellular response to iron ion starvation, and Phloem transport
LOC103695819, LOC103698464, LOC103698993, LOC103699162, LOC103699241, LOC103702186, LOC103703013, LOC103707305, LOC103710556, LOC103712129, LOC103712374, LOC103712758, LOC103713194, LOC103715938, LOC103716310, LOC103717335, LOC103718889, LOC103718965, LOC103720744, LOC103723355, LOC103695987, LOC103703113, LOC103710295, LOC113461197, LOC103696209, LOC103702395 -> mRNA decay by 5 to 3 exoribonuclease, and CoA pyrophosphatase activity
LOC103699606, LOC103713927, LOC108511355, LOC103708429, LOC103713926 -> Natural resistance-associated macrophage protein
LOC103695824, LOC103701197, LOC103703243, LOC103704413, LOC103706800, LOC103708527, LOC103708999, LOC103711635, LOC103712209, LOC103713889, LOC103714184, LOC103715388, LOC103716586, LOC103717483, LOC103719718, LOC103720210, LOC103721759, LOC103722176, LOC103723348, LOC103718206, LOC103704388, LOC113462547, LOC103712038 -> VIT family, and Magnesium ion transmembrane transport
LOC103695824, LOC103701197, LOC103703243, LOC103704413, LOC103706800, LOC103708527, LOC103708999, LOC103711635, LOC103712209, LOC103713889, LOC103716586, LOC103717483, LOC103720210, LOC103723348, LOC103704388, LOC113462547 -> VIT family, and Iron import into the mitochondrion
LOC103703243, LOC103704413, LOC103706800, LOC103708527, LOC103708999, LOC103711635, LOC103712209, LOC103713889, LOC103717483, LOC103720210 -> VIT family, and Iron import into the mitochondrion
LOC103703243, LOC103704413, LOC103706800, LOC103712209, LOC103720210 -> VIT family
LOC103698464, LOC103698993, LOC103699162, LOC103699241, LOC103702186, LOC103703013, LOC103707305, LOC103710556, LOC103712374, LOC103712758, LOC103715938, LOC103716310, LOC103718889, LOC103718965, LOC103720744, LOC103695987, LOC103703113, LOC103710295, LOC113461197, LOC103696209, LOC103702395 -> mRNA decay by 5 to 3 exoribonuclease, and D-aminoacyl-tRNA deacylase
LOC103714184, LOC103715388, LOC103719718, LOC103718206, LOC103712038 -> Magnesium ion transmembrane transport, and Platelet calcium homeostasis
LOC103700790, LOC103703028, LOC103703488, LOC103704638, LOC103706919, LOC103712633, LOC103716494, LOC103720039, LOC103720522, LOC103721984, LOC103723014, LOC103718270, LOC103721843 -> Mixed, incl. Metallothionein, and Phytochelatin synthase
LOC103703028, LOC103706919, LOC103720522, LOC103723014, LOC103718270, LOC103721843 -> Phytochelatin synthase, and VHS domain
LOC103698464, LOC103698993, LOC103699162, LOC103699241, LOC103702186, LOC103707305, LOC103710556, LOC103712758, LOC103716310, LOC103718889, LOC103720744, LOC103695987, LOC103703113, LOC103710295, LOC103696209, LOC103702395 -> mRNA decay by 5 to 3 exoribonuclease
LOC103698464, LOC103699162, LOC103702186, LOC103707305, LOC103712758, LOC103718889, LOC103720744, LOC103695987, LOC103703113, LOC103710295, LOC103696209 -> mRNA decay by 5 to 3 exoribonuclease
LOC103700790, LOC103703488, LOC103704638, LOC103712633, LOC103721984 -> Metallothionein, and Cotton fibre expressed protein
LOC103696289, LOC103696652, LOC103696936, LOC103697331, LOC103698481, LOC103700994, LOC103701134, LOC103703058, LOC103703802, LOC103704070, LOC103704506, LOC103705065, LOC103705478, LOC103705716, LOC103705972, LOC103706407, LOC103708062, LOC103708163, LOC103708733, LOC103709446, LOC103711117, LOC103711489, LOC103711726, LOC103711759, LOC103712332, LOC103712946, LOC103713351, LOC103713248, LOC103713428, LOC103714617, LOC103715590, LOC103715538, LOC103715896, LOC103716141, LOC103716077, LOC103717393, LOC103717752, LOC103719036, LOC103719021, LOC103719766, LOC103719689, LOC103719873, LOC103720409, LOC103721622, LOC103722942, LOC103712158, LOC103720347, LOC103720346, LOC103705217, LOC103703464, LOC103710580, LOC113463152, LOC103716651, LOC103722321, LOC103719196, LOC103722578 -> Mostly uncharacterized, incl. Mitochondrial glycoprotein, and SOUL heme-binding protein
LOC103696289, LOC103696652, LOC103696936, LOC103697331, LOC103698481, LOC103701134, LOC103703802, LOC103704506, LOC103705065, LOC103705478, LOC103705972, LOC103706407, LOC103708062, LOC103708163, LOC103708733, LOC103709446, LOC103711117, LOC103711489, LOC103711726, LOC103711759, LOC103712332, LOC103712946, LOC103713351, LOC103713248, LOC103713428, LOC103714617, LOC103715538, LOC103715896, LOC103716141, LOC103716077, LOC103717393, LOC103717752, LOC103719036, LOC103719021, LOC103719689, LOC103719873, LOC103720409, LOC103722942, LOC103712158, LOC103720347, LOC103720346, LOC103705217, LOC103703464, LOC103710580, LOC113463152, LOC103716651, LOC103722321, LOC103719196, LOC103722578 -> Mostly uncharacterized, incl. Mitochondrial glycoprotein, and Nickel cation binding
LOC103696289, LOC103696936, LOC103697331, LOC103698481, LOC103705065, LOC103705972, LOC103706407, LOC103708062, LOC103708733, LOC103711489, LOC103711726, LOC103711759, LOC103712946, LOC103713248, LOC103713428, LOC103714617, LOC103715538, LOC103715896, LOC103716141, LOC103716077, LOC103717393, LOC103717752, LOC103719036, LOC103719021, LOC103719873, LOC103720409, LOC103722942, LOC103712158, LOC103720347, LOC103720346, LOC103710580, LOC113463152, LOC103716651, LOC103722321, LOC103719196, LOC103722578 -> Mixed, incl. Mitochondrial glycoprotein, and Nickel cation binding
LOC103712758, LOC103718889, LOC103720744, LOC103695987, LOC103703113, LOC103696209 -> Dcp1-like decapping family, and D-aminoacyl-tRNA deacylase
LOC103696289, LOC103696936, LOC103697331, LOC103705065, LOC103705972, LOC103706407, LOC103708062, LOC103708733, LOC103711489, LOC103711759, LOC103713248, LOC103713428, LOC103714617, LOC103715538, LOC103716141, LOC103717393, LOC103717752, LOC103719021, LOC103719873, LOC103720409, LOC103722942, LOC103712158, LOC103720347, LOC103720346, LOC103710580, LOC113463152, LOC103716651, LOC103722321, LOC103722578 -> Mostly uncharacterized, incl. Nickel cation binding, and Mitochondrial glycoprotein
LOC103696289, LOC103696936, LOC103697331, LOC103708062, LOC103708733, LOC103711489, LOC103711759, LOC103713248, LOC103713428, LOC103715538, LOC103716141, LOC103717393, LOC103719021, LOC103719873, LOC103720409, LOC103722942, LOC103712158, LOC103720346, LOC103710580, LOC113463152, LOC103716651, LOC103722321 -> Mixed, incl. Nickel cation binding, and Protein of unknown function (DUF707)
LOC103696936, LOC103711489, LOC103711759, LOC103713248, LOC103715538, LOC103716141, LOC103717393, LOC103719021, LOC103722942, LOC103712158, LOC103720346, LOC103710580, LOC113463152, LOC103716651, LOC103722321 -> Mixed, incl. Protein of unknown function (DUF707), and PPPDE putative peptidase domain
LOC103696936, LOC103711489, LOC103711759, LOC103715538, LOC103716141, LOC103717393, LOC103722942, LOC103710580, LOC113463152, LOC103722321 -> Mixed, incl. Protein of unknown function (DUF707), and SOUL heme-binding protein
LOC103696936, LOC103711489, LOC103711759, LOC113463152, LOC103722321 -> Mixed, incl. SOUL heme-binding protein, and Regulation of starch biosynthetic process
LOC103706407, LOC103714617, LOC103717752, LOC103720347, LOC103722578 -> Mixed, incl. tRNA (guanine(37)-N(1))-methyltransferase activity, and Mitochondrial glycoprotein
LOC103698481, LOC103711726, LOC103715896, LOC103716077, LOC103719036, LOC103719196 -> Mitochondrial glycoprotein, and Solute carrier family 35
